A KEGG organism pathway
Organism: Leptosomus discolor (cuckoo roller) (Eukaryotes > Animals > Birds > other Telluraves)
Genes are placed on KEGG's reference pathway by orthology. The organism may not use every step.

## Genes
TYRO3 (104346529): tyrosine-protein kinase receptor TYRO3 [K05116; EC 2.7.10.1]
104353873: hepatic lectin-like [K06563]

The pathway described above: Virion - Flavivirus and Alphavirus - Leptosomus discolor (cuckoo roller)
KEGG pathway ldi03264
Class: Genetic Information Processing > Information processing in viruses
